One subsystem of EMBL GEMs Mobilibacterium timonense Marseille P3194, a genome-scale metabolic model of Mobilibacterium timonense Marseille P3194: 51 reactions and 24 genes.
The model file names no subsystems; reactions are grouped by the subsystem or pathway that their identifiers have in BiGG, VMH, KEGG or MetaCyc, so a group may be only a fragment of its pathway.

1. Acyl-[acyl-carrier-protein] synthetase  (n-C18:0), EC 6.2.1.20
   Acyl carrier protein + ATP + Octadecanoate (n-C18:0) -> AMP + Octadecanoyl-ACP (n-C18:0ACP) + Diphosphate  (cytosol)

2. D-alanine-D-alanine ligase (reversible), EC 6.3.2.4
   2 D-Alanine + ATP <-> ADP + D-Alanyl-D-alanine + H+ + Phosphate  (cytosol)
   Genes: WP_077391603.1

3. UDP-N-acetylmuramoyl-L-alanyl-D-glutamyl-meso-2,6-diaminopimeloyl-D-alanyl-D-alanine synthetase, EC 6.3.2.10
   D-Alanyl-D-alanine + ATP + UDP-N-acetylmuramoyl-L-alanyl-D-gamma-glutamyl-meso-2,6-diaminopimelate -> ADP + H+ + Phosphate + UDP-N-acetylmuramoyl-L-alanyl-D-glutamyl-meso-2,6-diaminopimeloyl-D-alanyl-D-alanine  (cytosol)
   Genes: WP_077391083.1

4. Phospho-N-acetylmuramoyl-pentapeptide-transferase (meso-2,6-diaminopimelate), EC 2.7.8.13
   Undecaprenyl phosphate + UDP-N-acetylmuramoyl-L-alanyl-D-glutamyl-meso-2,6-diaminopimeloyl-D-alanyl-D-alanine -> Undecaprenyl-diphospho-N-acetylmuramoyl-L-alanyl-D-glutamyl-meso-2,6-diaminopimeloyl-D-alanyl-D-alanine + UMP  (cytosol)
   Genes: WP_077391082.1

5. UDP-N-acetylglucosamine-N-acetylmuramyl-(pentapeptide)pyrophosphoryl-undecaprenol N-acetylglucosamine transferase, EC 2.4.1.227
   UDP-N-acetyl-D-glucosamine + Undecaprenyl-diphospho-N-acetylmuramoyl-L-alanyl-D-glutamyl-meso-2,6-diaminopimeloyl-D-alanyl-D-alanine -> H+ + Undecaprenyl-diphospho-N-acetylmuramoyl-(N-acetylglucosamine)-L-ala-D-glu-meso-2,6-diaminopimeloyl-D-ala-D-ala + UDP  (cytosol)
   Genes: WP_077390582.1 or WP_077391079.1

6. Fatty-acid-CoA ligase (decanoate transport via vectoral Co-A coupling)
   ATP [cytosol] + CoA [cytosol] + Decanoate (n-C10:0) [periplasm] + H+ [periplasm] -> AMP [cytosol] + Decanoyl-CoA (n-C10:0CoA) [cytosol] + H+ [cytosol] + Diphosphate [cytosol]
   Genes: WP_077391518.1 or WP_077391811.1

7. Fatty-acid-CoA ligase (dodecanoate transport via vectoral Co-A coupling)
   ATP [cytosol] + CoA [cytosol] + Dodecanoate (n-C12:0) [periplasm] + H+ [periplasm] -> AMP [cytosol] + Dodecanoyl-CoA (n-C12:0CoA) [cytosol] + H+ [cytosol] + Diphosphate [cytosol]
   Genes: WP_077391518.1 or WP_077391811.1

8. Fatty-acid-CoA thioesterase (dodecanoate), EC 3.1.2.2
   Dodecanoyl-CoA (n-C12:0CoA) + H2O -> CoA + Dodecanoate (n-C12:0) + H+  (cytosol)

9. Acyl-[acyl-carrier-protein] synthetase  (n-C12:0), EC 6.2.1.
   Acyl carrier protein + ATP + Dodecanoate (n-C12:0) -> AMP + Dodecanoyl-ACP (n-C12:0ACP) + Diphosphate  (cytosol)

10. Fatty-acid-CoA ligase (tetradecanoate transport via vectoral Co-A coupling)
   ATP [cytosol] + CoA [cytosol] + H+ [periplasm] + Tetradecanoate (n-C14:0) [periplasm] -> AMP [cytosol] + H+ [cytosol] + Diphosphate [cytosol] + Tetradecanoyl-CoA (n-C14:0CoA) [cytosol]
   Genes: WP_077391518.1 or WP_077391811.1

11. Fatty-acid-CoA thioesterase (tetradecanoate), EC 3.1.2.2
   H2O + Tetradecanoyl-CoA (n-C14:0CoA) -> CoA + H+ + Tetradecanoate (n-C14:0)  (cytosol)

12. Acyl-[acyl-carrier-protein] synthetase (n-C14:0), EC 6.2.1.20
   Acyl carrier protein + ATP + Tetradecanoate (n-C14:0) -> AMP + Myristoyl-ACP (n-C14:0ACP) + Diphosphate  (cytosol)

13. Fatty-acid-CoA ligase (tetradecenoate transport via vectoral Co-A coupling)
   ATP [cytosol] + CoA [cytosol] + H+ [periplasm] + Tetradecenoate (n-C14:1) [periplasm] -> AMP [cytosol] + H+ [cytosol] + Diphosphate [cytosol] + Tetradecenoyl-CoA (n-C14:1CoA) [cytosol]
   Genes: WP_077391518.1 or WP_077391811.1

14. Fatty-acid-CoA thioesterase (tetradecenoate)
   H2O + Tetradecenoyl-CoA (n-C14:1CoA) -> CoA + H+ + Tetradecenoate (n-C14:1)  (cytosol)

15. Acyl-[acyl-carrier-protein] synthetase  (n-C14:1), EC 6.2.1.20
   Acyl carrier protein + ATP + Tetradecenoate (n-C14:1) -> AMP + Diphosphate + Cis-tetradec-7-enoyl-[acyl-carrier protein] (n-C14:1)  (cytosol)

16. Fatty-acid-CoA ligase (hexadecanoate transport via vectoral Co-A coupling)
   ATP [cytosol] + CoA [cytosol] + H+ [periplasm] + Hexadecanoate (n-C16:0) [periplasm] -> AMP [cytosol] + H+ [cytosol] + Palmitoyl-CoA (n-C16:0CoA) [cytosol] + Diphosphate [cytosol]
   Genes: WP_077391518.1 or WP_077391811.1

17. Fatty-acid-CoA thioesterase (hexadecanoate), EC 3.1.2.22
   H2O + Palmitoyl-CoA (n-C16:0CoA) -> CoA + H+ + Hexadecanoate (n-C16:0)  (cytosol)

18. Acyl-[acyl-carrier-protein] synthetase  (n-C16:0), EC 6.2.1.20
   Acyl carrier protein + ATP + Hexadecanoate (n-C16:0) -> AMP + Palmitoyl-ACP (n-C16:0ACP) + Diphosphate  (cytosol)

19. Fatty-acid-CoA ligase (hexadecenoate transport via vectoral Co-A coupling)
   ATP [cytosol] + CoA [cytosol] + H+ [periplasm] + Hexadecenoate (n-C16:1) [periplasm] -> AMP [cytosol] + H+ [cytosol] + Hexadecenoyl-CoA (n-C16:1CoA) [cytosol] + Diphosphate [cytosol]
   Genes: WP_077391518.1 or WP_077391811.1

20. Fatty-acid-CoA thioesterase (hexadecenoate)
   H2O + Hexadecenoyl-CoA (n-C16:1CoA) -> CoA + H+ + Hexadecenoate (n-C16:1)  (cytosol)

21. Acyl-[acyl-carrier-protein] synthetase  (n-C16:1)
   Acyl carrier protein + ATP + Hexadecenoate (n-C16:1) -> AMP + Cis-hexadec-9-enoyl-[acyl-carrier protein] (n-C16:1) + Diphosphate  (cytosol)

22. Fatty-acid-CoA ligase (octadecanoate transport via vectoral Co-A coupling)
   ATP [cytosol] + CoA [cytosol] + H+ [periplasm] + Octadecanoate (n-C18:0) [periplasm] -> AMP [cytosol] + H+ [cytosol] + Diphosphate [cytosol] + Stearoyl-CoA (n-C18:0CoA) [cytosol]
   Genes: WP_077391518.1 or WP_077391811.1

23. Fatty-acid-CoA ligase (octadecenoate transport via vectoral Co-A coupling)
   ATP [cytosol] + CoA [cytosol] + H+ [periplasm] + Octadecenoate (n-C18:1) [periplasm] -> AMP [cytosol] + H+ [cytosol] + Octadecenoyl-CoA (n-C18:1CoA) [cytosol] + Diphosphate [cytosol]
   Genes: WP_077391518.1 or WP_077391811.1

24. Fatty-acid-CoA thioesterase (octadecenoate)
   H2O + Octadecenoyl-CoA (n-C18:1CoA) -> CoA + H+ + Octadecenoate (n-C18:1)  (cytosol)

25. Acyl-[acyl-carrier-protein] synthetase  (n-C18:1)
   Acyl carrier protein + ATP + Octadecenoate (n-C18:1) -> AMP + Cis-octadec-11-enoyl-[acyl-carrier protein] (n-C18:1) + Diphosphate  (cytosol)

26. Fatty-acid-CoA ligase (hexanoate transport via vectoral Co-A coupling)
   ATP [cytosol] + CoA [cytosol] + H+ [periplasm] + Hexanoate (n-C6:0) [periplasm] -> AMP [cytosol] + H+ [cytosol] + Hexanoyl-CoA (n-C6:0CoA) [cytosol] + Diphosphate [cytosol]
   Genes: WP_077391518.1 or WP_077391811.1

27. Fatty-acid-CoA ligase (octanoate transport via vectoral Co-A coupling)
   ATP [cytosol] + CoA [cytosol] + H+ [periplasm] + Octanoate (n-C8:0) [periplasm] -> AMP [cytosol] + H+ [cytosol] + Octanoyl-CoA (n-C8:0CoA) [cytosol] + Diphosphate [cytosol]
   Genes: WP_077391518.1 or WP_077391811.1

28. Fatty-acid-CoA thioesterase (octanoate)
   H2O + Octanoyl-CoA (n-C8:0CoA) -> CoA + H+ + Octanoate (n-C8:0)  (cytosol)

29. Glucosamine-1-phosphate N-acetyltransferase, EC 2.3.1.157
   Acetyl-CoA + D-Glucosamine 1-phosphate -> N-Acetyl-D-glucosamine 1-phosphate + CoA + H+  (cytosol)
   Genes: WP_077389867.1

30. UDP-N-acetylglucosamine diphosphorylase, EC 2.7.7.23
   N-Acetyl-D-glucosamine 1-phosphate + H+ + UTP -> Diphosphate + UDP-N-acetyl-D-glucosamine  (cytosol)
   Genes: WP_077389867.1

31. UDP-N-acetylglucosamine 1-carboxyvinyltransferase, EC 2.5.1.7
   Phosphoenolpyruvate + UDP-N-acetyl-D-glucosamine -> Phosphate + UDP-N-acetyl-3-O-(1-carboxyvinyl)-D-glucosamine  (cytosol)
   Genes: WP_077390313.1

32. UDP-N-acetylenolpyruvoylglucosamine reductase, EC 1.3.1.98
   H+ + NADPH + UDP-N-acetyl-3-O-(1-carboxyvinyl)-D-glucosamine -> NADP+ + UDP-N-acetylmuramate  (cytosol)
   Genes: WP_077391398.1

33. UDP-N-acetylmuramoyl-L-alanine synthetase, EC 6.3.2.8
   L-Alanine + ATP + UDP-N-acetylmuramate -> ADP + H+ + Phosphate + UDP-N-acetylmuramoyl-L-alanine  (cytosol)
   Genes: WP_077389870.1

34. UDP-N-acetylmuramoyl-L-alanyl-D-glutamate synthetase, EC 6.3.2.9
   ATP + D-Glutamate + UDP-N-acetylmuramoyl-L-alanine -> ADP + H+ + Phosphate + UDP-N-acetylmuramoyl-L-alanyl-D-glutamate  (cytosol)
   Genes: WP_077391081.1

35. UDP-N-acetylmuramoyl-L-alanyl-D-glutamyl-meso-2,6-diaminopimelate synthetase, EC 6.3.2.13
   Meso-2,6-Diaminoheptanedioate + ATP + UDP-N-acetylmuramoyl-L-alanyl-D-glutamate -> ADP + H+ + Phosphate + UDP-N-acetylmuramoyl-L-alanyl-D-gamma-glutamyl-meso-2,6-diaminopimelate  (cytosol)
   Genes: WP_077391260.1 or WP_077391360.1 or WP_077391499.1

36. Glutamine-fructose-6-phosphate transaminase, EC 2.6.1.16
   D-Fructose 6-phosphate + L-Glutamine -> D-Glucosamine 6-phosphate + L-Glutamate  (cytosol)
   Genes: WP_077391837.1

37. Phosphoglucosamine mutase, EC 5.4.2.10
   D-Glucosamine 1-phosphate <-> D-Glucosamine 6-phosphate  (cytosol)
   Genes: WP_077391836.1

38. Glutamate racemase, EC 5.1.1.3
   D-Glutamate <-> L-Glutamate  (cytosol)
   Genes: WP_077389679.1

39. Murein D,D-carboxypeptidase (murein5p3p) (periplasm), EC 3.4.16.4
   H2O + Two linked disacharide pentapeptide and tripeptide murein units (uncrosslinked, middle of chain) -> D-Alanine + Two linked disacharide tetrapeptide and tripeptide murein units (uncrosslinked, middle of chain)  (extracellular space)
   Genes: WP_077389691.1 or WP_077389962.1

40. Murein polymerizing transglycosylase
   2 Undecaprenyl-diphospho-N-acetylmuramoyl-(N-acetylglucosamine)-L-ala-D-glu-meso-2,6-diaminopimeloyl-D-ala-D-ala -> 2 H+ + Two linked disacharide pentapeptide murein units (uncrosslinked, middle of chain) + 2 Undecaprenyl diphosphate  (extracellular space)
   Genes: WP_077390867.1

41. Murein crosslinking transpeptidase 1A:(A2pm->D-ala) (periplasm)
   Two linked disacharide pentapeptide murein units (uncrosslinked, middle of chain) -> D-Alanine + Two disacharide linked murein units, pentapeptide crosslinked tetrapeptide (A2pm->D-ala) (middle of chain)  (extracellular space)
   Genes: WP_077390867.1

42. Murein D,D-carboxypeptidase (murein5px4p) (periplasm), EC 3.4.16.4
   H2O + Two disacharide linked murein units, pentapeptide crosslinked tetrapeptide (A2pm->D-ala) (middle of chain) -> D-Alanine + Two disacharide linked murein units, tetrapeptide corsslinked tetrapeptide (A2pm->D-ala) (middle of chain)  (extracellular space)
   Genes: WP_077389691.1 or WP_077389962.1

43. Murein crosslinking transpeptidase 1B:(A2pm->A2pm) (periplasm)
   Two linked disacharide pentapeptide murein units (uncrosslinked, middle of chain) -> D-Alanyl-D-alanine + Two disacharide linked murein units, pentapeptide corsslinked tripeptide (A2pm->A2pm) (middle of chain)  (extracellular space)
   Genes: WP_077390867.1

44. Murein D,D-carboxypeptidase (murein5p5p) (periplasm), EC 3.4.16.4
   H2O + Two linked disacharide pentapeptide murein units (uncrosslinked, middle of chain) -> D-Alanine + Two linked disacharide pentapeptide and tetrapeptide murein units (uncrosslinked, middle of chain)  (extracellular space)
   Genes: WP_077389691.1 or WP_077389962.1

45. Murein D,D-carboxypeptidase (murein5p4p) (periplasm), EC 3.4.16.4
   H2O + Two linked disacharide pentapeptide and tetrapeptide murein units (uncrosslinked, middle of chain) -> D-Alanine + Two linked disacharide tetrapeptide murein units (uncrosslinked, middle of chain)  (extracellular space)
   Genes: WP_077389691.1 or WP_077389962.1

46. Murein polymerizing transglycosylase 2 (three linked units)
   Two linked disacharide pentapeptide murein units (uncrosslinked, middle of chain) + Undecaprenyl-diphospho-N-acetylmuramoyl-(N-acetylglucosamine)-L-ala-D-glu-meso-2,6-diaminopimeloyl-D-ala-D-ala -> H+ + Three linked disacharide pentapeptide murein units (uncrosslinked, middle of chain) + Undecaprenyl diphosphate  (extracellular space)
   Genes: WP_077390867.1

47. Murein crosslinking transpeptidase 1A:(A2pm->D-ala) (periplasm)
   Three linked disacharide pentapeptide murein units (uncrosslinked, middle of chain) -> 2 D-Alanine + Three disacharide linked murein units (pentapeptide crosslinked tetrapeptide (A2pm->D-ala) tetrapeptide corsslinked tetrapeptide (A2pm->D-ala)) (middle of chain)  (extracellular space)
   Genes: WP_077390867.1

48. Murein D,D-carboxypeptidase (murein5px4px4p) (periplasm), EC 3.4.16.4
   H2O + Three disacharide linked murein units (pentapeptide crosslinked tetrapeptide (A2pm->D-ala) tetrapeptide corsslinked tetrapeptide (A2pm->D-ala)) (middle of chain) -> D-Alanine + Three disacharide linked murein units (tetrapeptide crosslinked tetrapeptide (A2pm->D-ala) & tetrapeptide corsslinked tetrapeptide (A2pm->D-ala)) (middle of chain)  (extracellular space)
   Genes: WP_077389691.1 or WP_077389962.1

49. Undecaprenyl-diphosphatase (periplasm)
   H2O + Undecaprenyl diphosphate -> H+ + Phosphate + Undecaprenyl phosphate  (extracellular space)
   Genes: WP_077390857.1

50. Undecaprenyl-diphosphatase
   H2O + Undecaprenyl diphosphate -> H+ + Phosphate + Undecaprenyl phosphate  (cytosol)
   Genes: WP_077390857.1 or WP_077391661.1

51. UDPglucose 6-dehydrogenase, EC 1.1.1.22
   H2O + 2 NAD+ + UDPglucose -> 3 H+ + 2 NADH + UDP-D-glucuronate  (cytosol)
   Genes: WP_077390642.1

Genes: WP_077391603.1, WP_077391518.1, WP_077391811.1, WP_077389867.1, WP_077391837.1, WP_077389679.1, WP_077390867.1, WP_077389691.1, WP_077389962.1, WP_077391082.1, WP_077391836.1, WP_077391260.1, WP_077391360.1, WP_077391499.1, WP_077390313.1, WP_077390582.1, WP_077391079.1, WP_077391081.1, WP_077389870.1, WP_077391398.1, WP_077390857.1, WP_077391661.1, WP_077390642.1, WP_077391083.1

Subsystem: Cell Envelope Biosynthesis